Glycolysis in Streptomyces sparsogenes DSM 40356

Class: Carbohydrate degradation. Proteins placed by automatic annotation (unreviewed entries).

Sub-pathway: D-glyceraldehyde 3-phosphate and glycerone phosphate from D-glucose
Step 2 of 4: glucose-6-phosphate isomerase (EC 5.3.1.9). Genes: pgi (SPAR_28711, A0A1R1SCB0), pgi (SPAR_20450, A0A1R1SHN8)
  alpha-D-glucose 6-phosphate = beta-D-fructose 6-phosphate [RHEA:11816]
Step 3 of 4: diphosphate--fructose-6-phosphate 1-phosphotransferase (EC 2.7.1.90). Genes: pfp (SPAR_19598, A0A1R1SHJ7), pfp (SPAR_14839, A0A1R1SK33)
  beta-D-fructose 6-phosphate + diphosphate = beta-D-fructose 1,6-bisphosphate + phosphate + H(+) [RHEA:13613]
Step 3 of 4: 6-phosphofructokinase (EC 2.7.1.11). Genes: pfkA (SPAR_35111, A0A1R1S8M7), pfkA (SPAR_06370, A0A1R1SPU5)
  beta-D-fructose 6-phosphate + ATP = beta-D-fructose 1,6-bisphosphate + ADP + H(+) [RHEA:16109]
Step 4 of 4: fructose-bisphosphate aldolase (EC 4.1.2.13). Genes: SPAR_12613 (A0A1R1SLE5)
  beta-D-fructose 1,6-bisphosphate = D-glyceraldehyde 3-phosphate + dihydroxyacetone phosphate [RHEA:14729]

Sub-pathway: D-glyceraldehyde 3-phosphate from glycerone phosphate
Step 1 of 1: triose-phosphate isomerase (EC 5.3.1.1). Genes: tpiA (SPAR_20430, A0A1R1SGT4)
  D-glyceraldehyde 3-phosphate = dihydroxyacetone phosphate [RHEA:18585]

Sub-pathway: pyruvate from D-glyceraldehyde 3-phosphate
Step 2 of 5: phosphoglycerate kinase (EC 2.7.2.3). Genes: pgk (SPAR_20425, A0A1R1SGK8)
  (2R)-3-phosphoglycerate + ATP = (2R)-3-phospho-glyceroyl phosphate + ADP [RHEA:14801]
Step 3 of 5: phosphoglycerate mutase (2,3-diphosphoglycerate-dependent) (EC 5.4.2.11); phosphoglycerate mutase (2,3-diphosphoglycerate-independent) (EC 5.4.2.12). Genes: gpmA (SPAR_42711, A0A1R1S4F7)
  (2R)-2-phosphoglycerate = (2R)-3-phosphoglycerate [RHEA:15901]
Step 4 of 5: phosphopyruvate hydratase (EC 4.2.1.11). Genes: eno (SPAR_40832, A0A1R1S5J8)
  (2R)-2-phosphoglycerate = phosphoenolpyruvate + H2O [RHEA:10164]
Step 5 of 5: pyruvate kinase (EC 2.7.1.40). Genes: SPAR_20178 (A0A1R1SH78), SPAR_06385 (A0A1R1SQ29)
  pyruvate + ATP = phosphoenolpyruvate + ADP + H(+) [RHEA:18157]
